Organism: Corynebacterium heidelbergense. Proteins placed by automatic annotation (unreviewed entries).

Sub-pathway: S-adenosyl-L-methionine from L-methionine
Step 1 of 1: methionine adenosyltransferase (EC 2.5.1.6). Genes: metK (DLJ54_00140, A0A364V913)
  L-methionine + ATP + H2O = S-adenosyl-L-methionine + phosphate + diphosphate [RHEA:21080]

Pathway: S-adenosyl-L-methionine biosynthesis (amino-acid biosynthesis) in Corynebacterium heidelbergense.
